MapMan bin: Cell cycle organisation > mitosis and meiosis > metaphase to anaphase transition > Anaphase-Promoting Complex/Cyclosome (APC/C)-dependent ubiquitination > APC/C E3 ubiquitin protein ligase complex > catalytic core subcomplex
Species: Micromonas commoda
Database: MapMan bin assignment (PLAZA 5.0)
Identifier: 13.3.3.1.1.3
Parent bin: Cell cycle organisation > mitosis and meiosis > metaphase to anaphase transition > Anaphase-Promoting Complex/Cyclosome (APC/C)-dependent ubiquitination > APC/C E3 ubiquitin protein ligase complex
Child terms with annotated genes: Cell cycle organisation > mitosis and meiosis > metaphase to anaphase transition > Anaphase-Promoting Complex/Cyclosome (APC/C)-dependent ubiquitination > APC/C E3 ubiquitin protein ligase complex > catalytic core subcomplex > scaffold component APC2 (1); Cell cycle organisation > mitosis and meiosis > metaphase to anaphase transition > Anaphase-Promoting Complex/Cyclosome (APC/C)-dependent ubiquitination > APC/C E3 ubiquitin protein ligase complex > catalytic core subcomplex > component APC10 (1); Cell cycle organisation > mitosis and meiosis > metaphase to anaphase transition > Anaphase-Promoting Complex/Cyclosome (APC/C)-dependent ubiquitination > APC/C E3 ubiquitin protein ligase complex > catalytic core subcomplex > component APC11 (1)

Cell cycle organisation > mitosis and meiosis > metaphase to anaphase transition > Anaphase-Promoting Complex/Cyclosome (APC/C)-dependent ubiquitination > APC/C E3 ubiquitin protein ligase complex > catalytic core subcomplex > scaffold component APC2 (1):
MCO02G279

Cell cycle organisation > mitosis and meiosis > metaphase to anaphase transition > Anaphase-Promoting Complex/Cyclosome (APC/C)-dependent ubiquitination > APC/C E3 ubiquitin protein ligase complex > catalytic core subcomplex > component APC10 (1):
MCO15G254

Cell cycle organisation > mitosis and meiosis > metaphase to anaphase transition > Anaphase-Promoting Complex/Cyclosome (APC/C)-dependent ubiquitination > APC/C E3 ubiquitin protein ligase complex > catalytic core subcomplex > component APC11 (1):
MCO02G295
